# External stimuli response > temperature > cold response > ICE-CBF cold acclimation transcriptional cascade

Organism: Capsicum annuum
Source: MapMan bin assignment (PLAZA 5.0)

External stimuli response > temperature > cold response > ICE-CBF cold acclimation transcriptional cascade > transcription factor (ICE1/2) (2):
CAN.G423.44, CAN.G843.20

External stimuli response > temperature > cold response > ICE-CBF cold acclimation transcriptional cascade > transcription factor (CBF/DREB1) (1):
- CAN.G548.13

Identifier: 26.4.3.4
Parent bin: External stimuli response > temperature > cold response
Child terms with annotated genes: External stimuli response > temperature > cold response > ICE-CBF cold acclimation transcriptional cascade > transcription factor (ICE1/2) (2); External stimuli response > temperature > cold response > ICE-CBF cold acclimation transcriptional cascade > transcription factor (CBF/DREB1) (1)
